Toluene degradation - Burkholderia contaminans
KEGG pathway bcon00623
Organism: Burkholderia contaminans (Prokaryotes > Bacteria > Betaproteobacteria > Burkholderia)
Projected from a reference pathway through KEGG orthologs, so not all of it need apply to this organism.
Class: Metabolism > Xenobiotics biodegradation and metabolism

Toluene degradation, toluene => benzoate (module M00538, partly present):
Step 1: Toluene => Benzyl alcohol. Benzyl alcohol + 2 Oxidized ferredoxin + H2O <=> Toluene + Oxygen + 2 Reduced ferredoxin + 2 H+ (R02550, EC 1.14.13.-). Catalysed by toluene monooxygenase system protein A: NL30_24535; toluene monooxygenase system protein B: NL30_24540; toluene monooxygenase system ferredoxin subunit: NL30_24545; toluene monooxygenase system protein D: NL30_24550; toluene monooxygenase system protein E: NL30_24555; toluene monooxygenase electron transfer component: NL30_24560.
Step 2: Benzyl alcohol => Benzaldehyde. Reaction R01763. No gene is listed for this step.
Step 3: Benzaldehyde => Benzoate. Benzaldehyde + NAD+ + H2O <=> Benzoate + NADH + H+ (R01419, EC 1.2.1.28). Catalysed by benzaldehyde dehydrogenase (NAD): NL30_25995, NL30_24440.

Further reactions:
  Toluene => o-Cresol. Toluene + Oxygen + NADH + H+ <=> o-Cresol + NAD+ + H2O (R03560, EC 1.14.13.243). Catalysed by phenol/toluene 2-monooxygenase (NADH) P3/A3: NL30_24635; phenol/toluene 2-monooxygenase (NADH) P1/A1: NL30_24645; phenol/toluene 2-monooxygenase (NADH) P2/A2: NL30_24640; phenol/toluene 2-monooxygenase (NADH) P4/A4: NL30_24630; phenol/toluene 2-monooxygenase (NADH) P5/A5: NL30_24625; phenol/toluene 2-monooxygenase (NADH) P0/A0: NL30_24650.
  o-Cresol => 2,3-Dihydroxytoluene. o-Cresol + Oxygen + NADH + H+ <=> 2,3-Dihydroxytoluene + NAD+ + H2O (R03608, EC 1.14.13.243). Catalysed by phenol/toluene 2-monooxygenase (NADH) P3/A3: NL30_24635; phenol/toluene 2-monooxygenase (NADH) P1/A1: NL30_24645; phenol/toluene 2-monooxygenase (NADH) P2/A2: NL30_24640; phenol/toluene 2-monooxygenase (NADH) P4/A4: NL30_24630; phenol/toluene 2-monooxygenase (NADH) P5/A5: NL30_24625; phenol/toluene 2-monooxygenase (NADH) P0/A0: NL30_24650.
  Toluene => 3-Cresol. Toluene + Oxygen + NADPH + H+ <=> 3-Cresol + NADP+ + H2O (R03562, EC 1.14.13.-). Catalysed by toluene monooxygenase system protein A: NL30_24535; toluene monooxygenase system protein B: NL30_24540; toluene monooxygenase system ferredoxin subunit: NL30_24545; toluene monooxygenase system protein D: NL30_24550; toluene monooxygenase system protein E: NL30_24555; toluene monooxygenase electron transfer component: NL30_24560.
  3-Hydroxybenzaldehyde => 3-Hydroxybenzoate. 3-Hydroxybenzaldehyde + NAD+ + H2O <=> 3-Hydroxybenzoate + NADH + H+ (R07667, EC 1.2.1.28). Catalysed by benzaldehyde dehydrogenase (NAD): NL30_25995, NL30_24440.
  Toluene => 4-Cresol. Toluene + NADH + H+ + Oxygen <=> 4-Cresol + NAD+ + H2O (R05666, EC 1.14.13.236). Catalysed by toluene monooxygenase system protein A: NL30_24535; toluene monooxygenase system protein B: NL30_24540; toluene monooxygenase system ferredoxin subunit: NL30_24545; toluene monooxygenase system protein D: NL30_24550; toluene monooxygenase system protein E: NL30_24555; toluene monooxygenase electron transfer component: NL30_24560.
  4-Hydroxybenzaldehyde => 4-Hydroxybenzoate. 4-Hydroxybenzaldehyde + NAD+ + H2O <=> 4-Hydroxybenzoate + NADH + H+ (R01293, EC 1.2.1.28). Catalysed by benzaldehyde dehydrogenase (NAD): NL30_25995, NL30_24440.
  4-Methylcatechol => 3-Methyl-cis,cis-hexadienedioate. 4-Methylcatechol + Oxygen <=> 3-Methyl-cis,cis-hexadienedioate (R05299, EC 1.13.11.1). Catalysed by catechol 1,2-dioxygenase: NL30_37470, NL30_21780.
  3-Methyl-cis,cis-hexadienedioate => 4-Methylmuconolactone. 4-Methylmuconolactone <=> 3-Methyl-cis,cis-hexadienedioate (R05300, EC 5.5.1.1). Catalysed by muconate cycloisomerase: NL30_37475, NL30_21775.
  3-Methyl-cis,cis-hexadienedioate <=> 3-Methylmuconolactone (R09229, EC 5.5.1.1). Catalysed by muconate cycloisomerase: NL30_37475, NL30_21775.
  3-Chloro-2-methyldienelactone => 3-Chloro-2-methylmaleylacetate. 3-Chloro-2-methyldienelactone + H2O <=> 3-Chloro-2-methylmaleylacetate (R09220, EC 3.1.1.45). Catalysed by carboxymethylenebutenolidase: NL30_18490, NL30_07825, NL30_33620, NL30_35465.
  2-Chloro-5-methyl-cis-dienelactone => 2-Chloro-5-methylmaleylacetate. 2-Chloro-5-methyl-cis-dienelactone + H2O <=> 2-Chloro-5-methylmaleylacetate (R09222, EC 3.1.1.45). Catalysed by carboxymethylenebutenolidase: NL30_18490, NL30_07825, NL30_33620, NL30_35465.
  2-Chloro-5-methylmaleylacetate => 5-Methylmaleylacetate. 2-Chloro-5-methylmaleylacetate + NADH + H+ <=> 5-Methylmaleylacetate + NAD+ + Hydrochloric acid (R09223, EC 1.3.1.32). Catalysed by maleylacetate reductase: NL30_23585.
  5-Methylmaleylacetate => 2-Methyl-3-oxoadipate. 5-Methylmaleylacetate + NADH + H+ <=> 2-Methyl-3-oxoadipate + NAD+ (R09224, EC 1.3.1.32). Catalysed by maleylacetate reductase: NL30_23585.
